Organism: Adhaeribacter pallidiroseus. Proteins placed by automatic annotation (unreviewed entries).

Sub-pathway: L-tryptophan from chorismate
Step 2 of 5: anthranilate phosphoribosyltransferase (EC 2.4.2.18). Genes: trpD (AHMF7616_03524, A0A369QKI7)
  N-(5-phospho-beta-D-ribosyl)anthranilate + diphosphate = 5-phospho-alpha-D-ribose 1-diphosphate + anthranilate [RHEA:11768]
Step 3 of 5: phosphoribosylanthranilate isomerase (EC 5.3.1.24). Genes: trpF (AHMF7616_01669, A0A369QJM5), trpF (AHMF7616_03522, A0A369QKP1)
  N-(5-phospho-beta-D-ribosyl)anthranilate = 1-(2-carboxyphenylamino)-1-deoxy-D-ribulose 5-phosphate [RHEA:21540]
Step 4 of 5: indole-3-glycerol-phosphate synthase (EC 4.1.1.48). Genes: trpC (AHMF7616_03523, A0A369QJ20)
  1-(2-carboxyphenylamino)-1-deoxy-D-ribulose 5-phosphate + H(+) = (1S,2R)-1-C-(indol-3-yl)glycerol 3-phosphate + CO2 + H2O [RHEA:23476]
Step 5 of 5: tryptophan synthase (EC 4.2.1.20). Genes: trpB (AHMF7616_03521, A0A369QPX2), trpA (AHMF7616_03520, A0A369QRT5)
  (1S,2R)-1-C-(indol-3-yl)glycerol 3-phosphate + L-serine = D-glyceraldehyde 3-phosphate + L-tryptophan + H2O [RHEA:10532]

Pathway: L-tryptophan biosynthesis (amino-acid biosynthesis) in Adhaeribacter pallidiroseus.
